One subsystem of AGORA2 Prevotella loescheii DSM 19665, a genome-scale metabolic model of Prevotella loescheii DSM 19665, version 2.01: 4 reactions and 2 genes.
Reactions are grouped by the subsystem they have in other AGORA2 strains.

1. Cytidine Deaminase (Gemcitabine)
   Gemcitabine + H2O + H+ -> 2,2-Difluorodeoxyuridine + Ammonium  (cytoplasm)
   Genes: 1122985.3.2642.peg

2. B-Galactosidase (Lactulose), Extracellular, periplasmatic
   H2O + Lactulose -> D-Fructose + D-Galactose  (periplasm)

3. Pyrimidine-Nucleoside Phosphorylase (Brivudine)
   2 Brivudine + O2 + 2 phosphate -> 2 (E)-5-(2-Bromovinyl)Uracil + 2 alpha-D-Ribose 1-phosphate  (cytoplasm)
   Genes: 1122985.3.1421_17.peg

4. Pyrimidine-Nucleoside Phosphorylase (Sorivudine)
   phosphate + Sorivudine -> (E)-5-(2-Bromovinyl)Uracil + alpha-D-Ribose 1-phosphate  (cytoplasm)
   Genes: 1122985.3.1421_17.peg

Subsystem: Drug metabolism